# Methane metabolism - Oleiharenicola sp. Vm1
KEGG pathway olv00680
Organism: Oleiharenicola sp. Vm1 (Prokaryotes > Bacteria > Verrucomicrobiota > Oleiharenicola)
Derived from the reference map by orthology, which does not show that the pathway is active here.
Only part of this genome's gene assignments is listed here.
Class: Metabolism > Energy metabolism

Methane is metabolized principally by methanotrophs and methanogens in the global carbon cycle. Methanotrophs consume methane as the only source of carbon, while methanogens produce methane as a metabolic byproduct. Methylotrophs, which are microorganisms that can obtain energy for growth by oxidizing one-carbon compounds, such as methanol and methane, are situated between methanotrophs and methanogens. Methanogens can obtain energy for growth by converting a limited number of substrates to methane under anaerobic conditions. Three types of methanogenic pathways are known: CO2 to methane, methanol to methane, and acetate to methane. Methanogens use 2-mercaptoethanesulfonate (CoM; coenzyme M) as the terminal methyl carrier in methanogenesis and have four enzymes for CoM biosynthesis. Coenzyme B-Coenzyme M heterodisulfide reductase (Hdr), requiring for the final reaction steps of methanogenic pathway, is divided into two types: cytoplasmic HdrABC in most methanogens and membrane-bound HdrED in Methanosarcina species. In methanotrophs and methyltrophs methane is oxidized to form formaldehyde, which is at the diverging point for further oxidation to CO2 for energy source and assimilation for biosynthesis. There are three pathways that convert formaldehyde to C2 or C3 compounds: serine pathway, ribulose monophosphate pathway, and xylulose monophosphate pathway. The first two pathways are found in prokaryotes and the third is found in yeast. As a special case of methylotrophs, various amines can be used as carbon sources in trimethylamine metabolism.

Reactions:
  Glycine => L-Serine. 5,10-Methylenetetrahydrofolate + Glycine + H2O <=> Tetrahydrofolate + L-Serine (R00945, EC 2.1.2.1). Catalysed by glycine hydroxymethyltransferase: glyA (ACMYLB_19190).
  Phosphoenolpyruvate => Oxaloacetate. Orthophosphate + Oxaloacetate <=> H2O + Phosphoenolpyruvate + CO2 (R00345, EC 4.1.1.31). Catalysed by phosphoenolpyruvate carboxylase: ppc (ACMYLB_14570).
  Acetate <=> Acetyl phosphate. ATP + Acetate <=> ADP + Acetyl phosphate (R00315, EC 2.7.2.1). Catalysed by acetate kinase: ACMYLB_15445.
  Acetate <=> Acetyl-CoA. ATP + Acetate + CoA <=> AMP + Diphosphate + Acetyl-CoA (R00235, EC 6.2.1.1). Catalysed by acetyl-CoA synthetase: acs (ACMYLB_13370).
  D-Fructose 1,6-bisphosphate => D-Fructose 6-phosphate. D-Fructose 1,6-bisphosphate + H2O <=> D-Fructose 6-phosphate + Orthophosphate (R00762, EC 3.1.3.11). Catalysed by fructose-1,6-bisphosphatase II: glpX (ACMYLB_08355).
  L-Serine => 5,10-Methylenetetrahydromethanopterin. L-Serine + 5,6,7,8-Tetrahydromethanopterin <=> 5,10-Methylenetetrahydromethanopterin + Glycine + H2O (R09099, EC 2.1.2.1). Catalysed by glycine hydroxymethyltransferase: glyA.
  2-Phospho-D-glycerate <=> 3-Phospho-D-glycerate (R01518, EC 5.4.2.12). Catalysed by 2,3-bisphosphoglycerate-independent phosphoglycerate mutase: gpmI (ACMYLB_09070).
